Pathway: Citrate cycle (TCA cycle) - Nostoc flagelliforme
KEGG pathway nfl00020
Organism: Nostoc flagelliforme (Prokaryotes > Bacteria > Cyanobacteriota > Nostoc)
The steps and any description are KEGG's general ones. This genome's genes are matched to them by orthology.
Class: Metabolism > Carbohydrate metabolism

[Citrate cycle, first carbon oxidation, oxaloacetate => 2-oxoglutarate (module M00010, complete in this genome)]
Step 1: Oxaloacetate + Acetyl-CoA <=> Citrate. Citrate + CoA <=> Acetyl-CoA + H2O + Oxaloacetate (R00351, EC 2.3.3.5). Catalysed by 2-methylcitrate synthase: COO91_02982.
Step 2: Citrate <=> Isocitrate. Citrate <=> cis-Aconitate + H2O (R01325, EC 4.2.1.3). Catalysed by aconitate hydratase 2 / 2-methylisocitrate dehydratase: COO91_06234. Then: Isocitrate <=> cis-Aconitate + H2O (R01900, EC 4.2.1.3). Catalysed by aconitate hydratase 2 / 2-methylisocitrate dehydratase: COO91_06234. Alternatively: Citrate <=> Isocitrate (R01324, EC 4.2.1.3). Catalysed by aconitate hydratase 2 / 2-methylisocitrate dehydratase: COO91_06234.
Step 3: Isocitrate => 2-Oxoglutarate. Isocitrate + NADP+ <=> Oxalosuccinate + NADPH + H+ (R01899, EC 1.1.1.42). Catalysed by isocitrate dehydrogenase: COO91_02459. Then: Oxalosuccinate <=> 2-Oxoglutarate + CO2 (R00268, EC 1.1.1.42). Catalysed by isocitrate dehydrogenase: COO91_02459. Alternatively: Isocitrate + NADP+ <=> 2-Oxoglutarate + CO2 + NADPH + H+ (R00267, EC 1.1.1.42). Catalysed by isocitrate dehydrogenase: COO91_02459.

[Pyruvate oxidation, pyruvate => acetyl-CoA (module M00307, complete in this genome)]
Step 1: Pyruvate + Thiamin diphosphate => 2-(alpha-Hydroxyethyl)thiamine diphosphate. Pyruvate + Thiamin diphosphate <=> 2-(alpha-Hydroxyethyl)thiamine diphosphate + CO2 (R00014, EC 1.2.4.1). Catalysed by pyruvate dehydrogenase E1 component subunit alpha: COO91_03040; pyruvate dehydrogenase E1 component subunit beta: COO91_04566.
Step 2: 2-(alpha-Hydroxyethyl)thiamine diphosphate + Enzyme N6-(lipoyl)lysine <=> [Dihydrolipoyllysine-residue acetyltransferase] S-acetyldihydrolipoyllysine + Thiamin diphosphate (R03270, EC 1.2.4.1). Catalysed by pyruvate dehydrogenase E1 component subunit alpha: COO91_03040; pyruvate dehydrogenase E1 component subunit beta: COO91_04566.
Step 3: [Dihydrolipoyllysine-residue acetyltransferase] S-acetyldihydrolipoyllysine <=> Acetyl-CoA + Enzyme N6-(dihydrolipoyl)lysine. Acetyl-CoA + Enzyme N6-(dihydrolipoyl)lysine <=> CoA + [Dihydrolipoyllysine-residue acetyltransferase] S-acetyldihydrolipoyllysine (R02569, EC 2.3.1.12). Catalysed by pyruvate dehydrogenase E2 component (dihydrolipoyllysine-residue acetyltransferase): COO91_02841.
  Alternative to steps 1-3: Pyruvate => Acetyl-CoA. Pyruvate + CoA + NAD+ <=> Acetyl-CoA + CO2 + NADH + H+ (R00209, EC 1.2.1.104). Catalysed by pyruvate dehydrogenase E1 component subunit alpha: COO91_03040; pyruvate dehydrogenase E1 component subunit beta: COO91_04566; dihydrolipoyl dehydrogenase: COO91_06008; pyruvate dehydrogenase E2 component (dihydrolipoyllysine-residue acetyltransferase): COO91_02841. Alternatively: 2 Reduced ferredoxin + Acetyl-CoA + CO2 + 2 H+ <=> 2 Oxidized ferredoxin + Pyruvate + CoA (R01196, EC 1.2.7.1). Catalysed by pyruvate-ferredoxin/flavodoxin oxidoreductase: COO91_07557. Alternatively: Pyruvate + CoA + Oxidized flavodoxin <=> Acetyl-CoA + CO2 + Reduced flavodoxin (R10866, EC 1.2.8.1). Catalysed by pyruvate-ferredoxin/flavodoxin oxidoreductase: COO91_07557.
Step 4: Enzyme N6-(dihydrolipoyl)lysine <=> Enzyme N6-(lipoyl)lysine. Enzyme N6-(dihydrolipoyl)lysine + NAD+ <=> Enzyme N6-(lipoyl)lysine + NADH + H+ (R07618, EC 1.8.1.4). Catalysed by dihydrolipoyl dehydrogenase: COO91_06008.

[Citrate cycle (TCA cycle, Krebs cycle) (module M00009, partly present)]
Step 1: Acetyl-CoA + Oxaloacetate <=> Citrate. Reaction R00351 (COO91_02982), as in step 1 of module M00010.
Step 2: Citrate <=> Isocitrate. Reaction R01325 (COO91_06234), as in step 2 of module M00010. Then: Reaction R01900 (COO91_06234), as in step 2 of module M00010. Alternatively: Reaction R01324 (COO91_06234), as in step 2 of module M00010.
Step 3: Isocitrate => 2-Oxoglutarate. Reaction R01899 (COO91_02459), as in step 3 of module M00010. Then: Reaction R00268 (COO91_02459), as in step 3 of module M00010. Alternatively: Reaction R00267 (COO91_02459), as in step 3 of module M00010.
Step 4: 2-Oxoglutarate + Enzyme N6-(lipoyl)lysine => [Dihydrolipoyllysine-residue succinyltransferase] S-succinyldihydrolipoyllysine. Reaction R00621 then R03316 or R01700. No gene is listed for this step.
Step 5: [Dihydrolipoyllysine-residue succinyltransferase] S-succinyldihydrolipoyllysine <=> Succinyl-CoA + Enzyme N6-(dihydrolipoyl)lysine. Reaction R02570. No gene is listed for this step.
Step 6: Enzyme N6-(dihydrolipoyl)lysine <=> Enzyme N6-(lipoyl)lysine. Reaction R07618 (COO91_06008), as in step 4 of module M00307.
Step 7: Succinyl-CoA <=> Succinate. ATP + Succinate + CoA <=> ADP + Orthophosphate + Succinyl-CoA (R00405, EC 6.2.1.5). Catalysed by succinyl-CoA synthetase alpha subunit: COO91_00502; succinyl-CoA synthetase beta subunit: COO91_00503.
Step 8: Succinate <=> Fumarate. Quinone + Succinate <=> Hydroquinone + Fumarate (R02164, EC 1.3.5.1). Catalysed by succinate dehydrogenase flavoprotein subunit: COO91_04673; succinate dehydrogenase iron-sulfur subunit: COO91_02875; succinate dehydrogenase cytochrome b subunit: COO91_06701.
Step 9: Fumarate <=> (S)-Malate. Reaction R01082. No gene is listed for this step.
Step 10: (S)-Malate <=> Oxaloacetate. (S)-Malate + NAD+ <=> Oxaloacetate + NADH + H+ (R00342, EC 1.1.1.37). Catalysed by malate dehydrogenase: COO91_04456.

[Modules complete in this genome]
  Citrate cycle, first carbon oxidation, oxaloacetate => 2-oxoglutarate (M00010)
  Pyruvate oxidation, pyruvate => acetyl-CoA (M00307)
